Organism: Sequoiadendron giganteum
Source: MapMan bin assignment (PLAZA 5.0)

Genes assigned to this bin (1):
- SEGI_19872

MapMan bin: RNA processing > messenger ribonucleoparticle (mRNP) export > TREX/THO mRNP trafficking complex > regulatory mRNA export factor (SDE5)
Identifier: 16.10.1.5
Parent bin: RNA processing > messenger ribonucleoparticle (mRNP) export > TREX/THO mRNP trafficking complex
